Cytoskeleton organisation > microfilament network > myosin microfilament-based motor protein activities > myosin receptor (MyoB)
Daucus carota, MapMan bin assignment (PLAZA 5.0)

Identifier: 20.2.4.3
Parent bin: Cytoskeleton organisation > microfilament network > myosin microfilament-based motor protein activities

Genes assigned to this bin (8):
DCAR_030242 DCAR_007314 DCAR_026091 DCAR_026789 DCAR_000363 DCAR_006635 DCAR_012523 DCAR_021550
